Organism: Corynebacterium gerontici. Proteins placed by automatic annotation (unreviewed entries).

Member: trehalose-phosphatase (EC 3.1.3.12). Genes: otsB (CGERO_01805, A0A3G6IY36)
  alpha,alpha-trehalose 6-phosphate + H2O = alpha,alpha-trehalose + phosphate [RHEA:23420]
Other members. Genes: treZ (CGERO_07235, A0A3G6J197)

Pathway: trehalose biosynthesis (glycan biosynthesis) in Corynebacterium gerontici.
